MapMan bin: Protein homeostasis > ubiquitin-proteasome system > N-degron pathways > Arg/N-degron pathway > Arg/N-recognin activities > type-I-residues E3 ubiquitin ligase (PRT6)
Species: Erigeron canadensis
Database: MapMan bin assignment (PLAZA 5.0)
Identifier: 19.2.1.2.2.1
Parent bin: Protein homeostasis > ubiquitin-proteasome system > N-degron pathways > Arg/N-degron pathway > Arg/N-recognin activities

Genes assigned to this bin (1):
- ECA236G0128
